Organism: Streptoalloteichus hindustanus. Proteins placed by automatic annotation (unreviewed entries).

Sub-pathway: phosphatidylethanolamine from CDP-diacylglycerol
Step 2 of 2: phosphatidylserine decarboxylase (EC 4.1.1.65). Genes: psd (SAMN05444320_1011060, A0A1M4W9L2)
  a 1,2-diacyl-sn-glycero-3-phospho-L-serine + H(+) = a 1,2-diacyl-sn-glycero-3-phosphoethanolamine + CO2 [RHEA:20828]

Pathway: phosphatidylethanolamine biosynthesis (phospholipid metabolism) in Streptoalloteichus hindustanus.
